UMP biosynthesis via de novo pathway in Macrostomum lignano

Class: Pyrimidine metabolism. Proteins placed by automatic annotation (unreviewed entries).

Sub-pathway: (S)-dihydroorotate from bicarbonate
Step 2 of 3: aspartate carbamoyltransferase (EC 2.1.3.2); carbamoyl-phosphate synthase (glutamine-hydrolyzing) (EC 6.3.5.5); carbamoyl-phosphate synthase (ammonia) (EC 6.3.4.16). Genes: A0A1I8HIH8
  carbamoyl phosphate + L-aspartate = N-carbamoyl-L-aspartate + phosphate + H(+) [RHEA:20013]
  hydrogencarbonate + L-glutamine + 2 ATP + H2O = carbamoyl phosphate + L-glutamate + 2 ADP + phosphate + 2 H(+) [RHEA:18633]
  hydrogencarbonate + NH4(+) + 2 ATP = carbamoyl phosphate + 2 ADP + phosphate + 2 H(+) [RHEA:18029]
Step 2 of 3: aspartate carbamoyltransferase (EC 2.1.3.2); carbamoyl-phosphate synthase (glutamine-hydrolyzing) (EC 6.3.5.5); dihydroorotase (EC 3.5.2.3); carbamoyl-phosphate synthase (ammonia) (EC 6.3.4.16); glutaminase (EC 3.5.1.2). Genes: A0A1I8HH24, BOX15_Mlig005834g1 (A0A267EU28), BOX15_Mlig030134g1 (A0A267F8G7), BOX15_Mlig030134g2 (A0A267H875)
  carbamoyl phosphate + L-aspartate = N-carbamoyl-L-aspartate + phosphate + H(+) [RHEA:20013]
  hydrogencarbonate + L-glutamine + 2 ATP + H2O = carbamoyl phosphate + L-glutamate + 2 ADP + phosphate + 2 H(+) [RHEA:18633]
  (S)-dihydroorotate + H2O = N-carbamoyl-L-aspartate + H(+) [RHEA:24296]
  hydrogencarbonate + NH4(+) + 2 ATP = carbamoyl phosphate + 2 ADP + phosphate + 2 H(+) [RHEA:18029]
  L-glutamine + H2O = L-glutamate + NH4(+) [RHEA:15889]

Sub-pathway: orotate from (S)-dihydroorotate (quinone route)
Step 1 of 1: dihydroorotate dehydrogenase (quinone) (EC 1.3.5.2). Genes: A0A1I8IK35, BOX15_Mlig032476g1 (A0A267DRT1), BOX15_Mlig021059g1 (A0A267GWM1)
  (S)-dihydroorotate + a quinone = orotate + a quinol [RHEA:30187]

Not placed at a step:
Other members. Genes: A0A1I8GKA9, A0A1I8HZH8, A0A1I8I785, BOX15_Mlig018512g3 (A0A267FQ06), BOX15_Mlig018512g2 (A0A267FQ84), BOX15_Mlig018512g1 (A0A267H6F7)
